# Carbohydrate metabolism > nucleotide sugar biosynthesis > UDP-D-glucuronic acid biosynthesis > myo-inositol oxidation pathway (MIOP) > multifunctional UDP-monosaccharide pyrophosphorylase

Organism: Carpinus fangiana
Source: MapMan bin assignment (PLAZA 5.0)

Genes assigned to this bin (1):
- Cfa018421

Identifier: 3.13.3.2.3
Parent bin: Carbohydrate metabolism > nucleotide sugar biosynthesis > UDP-D-glucuronic acid biosynthesis > myo-inositol oxidation pathway (MIOP)
